Lipoprotein biosynthesis (N-acyl transfer) in Sphingobium xenophagum

Class: Protein modification. Proteins placed by automatic annotation (unreviewed entries).

Member: apolipoprotein N-acyltransferase (EC 2.3.1.269). Genes: lnt (MBESOW_P1672, A0A401J1B3)
  N-terminal S-1,2-diacyl-sn-glyceryl-L-cysteinyl-[lipoprotein] + a glycerophospholipid = N-acyl-S-1,2-diacyl-sn-glyceryl-L-cysteinyl-[lipoprotein] + a 2-acyl-sn-glycero-3-phospholipid + H(+) [RHEA:48228]
